Pathway: Arabinogalactan biosynthesis - Mycobacterium - Rhodococcoides fascians D188
KEGG pathway rfa00572
Organism: Rhodococcoides fascians D188 (Prokaryotes > Bacteria > Actinomycetota > Rhodococcoides)
The steps and any description are KEGG's general ones. This genome's genes are matched to them by orthology.
Class: Metabolism > Glycan biosynthesis and metabolism

Just like lipoarabinomannan (map00571), arabinogalactan (AG) is a major heteropolysaccharide found on the mycobacterium cell wall. AG consists of a linear galactan chain of galactofuranosyl (Galf) residues covalently connected to peptidoglycan (PG), with branches of three similar arabinan chains comprising arabinofuranosyl (Araf) residues. The non-reducing ends of arabinans are often covalently attached to the long fatty acids of mycolic acids. Thus, the covalently linked network of PG and mycolylated AG, termed the mycolyl-arabinogalactan-peptidoglycan (mAGP) complex, forms an exceptionally robust cell wall and provides a permeability barrier to antibiotics.

Galactofuranan biosynthesis, decaprenyl phosphate + UDP-GlcNAc (+ dTDP-Rha/UDP-Galf) => GL-5 (module M00888, complete in this genome):
(1) Decaprenol phosphate + UDP-N-acetyl-D-glucosamine => GlcNAc-pyrophosphoryldecaprenol. UDP-N-acetyl-D-glucosamine + Decaprenol phosphate <=> UMP + GlcNAc-pyrophosphoryldecaprenol (R12075, EC 2.7.8.35). Catalysed by UDP-GlcNAc:undecaprenyl-phosphate/decaprenyl-phosphate GlcNAc-1-phosphate transferase: wecA (A3L23_03277).
(2) GlcNAc-pyrophosphoryldecaprenol + dTDP-L-rhamnose => Rhamnosyl-N-acetyl-glucosaminyl-decaprenyl diphosphate. dTDP-L-rhamnose + GlcNAc-pyrophosphoryldecaprenol <=> dTDP + Rhamnosyl-N-acetyl-glucosaminyl-decaprenyl diphosphate (R12077, EC 2.4.1.289). Catalysed by N-acetylglucosaminyl-diphospho-decaprenol L-rhamnosyltransferase: wbbL_1 (A3L23_00051).
(3) Rhamnosyl-N-acetyl-glucosaminyl-decaprenyl diphosphate + UDP-alpha-D-galactofuranose => Glycolipid 3. UDP-alpha-D-galactofuranose + Rhamnosyl-N-acetyl-glucosaminyl-decaprenyl diphosphate <=> UDP + Glycolipid 3 (R12078, EC 2.4.1.287). Catalysed by rhamnopyranosyl-N-acetylglucosaminyl-diphospho-decaprenol beta-1,3/1,4-galactofuranosyltransferase: glfT1 (A3L23_02062).
(4) Glycolipid 3 => Glycolipid 4. UDP-alpha-D-galactofuranose + Glycolipid 3 <=> UDP + Glycolipid 4 (R12079, EC 2.4.1.287). Catalysed by rhamnopyranosyl-N-acetylglucosaminyl-diphospho-decaprenol beta-1,3/1,4-galactofuranosyltransferase: glfT1.
(5) Glycolipid 4 => Glycolipid 5. UDP-alpha-D-galactofuranose + Glycolipid 4 <=> UDP + Glycolipid 5 (R12080, EC 2.4.1.288). Catalysed by galactofuranosylgalactofuranosylrhamnosyl-N-acetylglucosaminyl-diphospho-decaprenol beta-1,5/1,6-galactofuranosyltransferase: glfT2_1 (A3L23_02021), glfT2_2 (A3L23_02060).

Further reactions:
  AGP + Trehalose monomycolate => mAGP. Trehalose monomycolate + AGP <=> alpha,alpha-Trehalose + mAGP (R13278, EC 2.3.1.-). Catalysed by diacylglycerol O-acyltransferase / trehalose O-mycolyltransferase / mycolyltransferase Ag85: fbpB_1 (A3L23_02025), fbpB_2 (A3L23_02026).

Other genes on the map:
  aftA (A3L23_02040): Arabinofuranosyltransferase AftA [K13686; EC 2.4.2.46]
  aftB (A3L23_02024): Terminal beta-(1->2)-arabinofuranosyltransferase [K13687; EC 2.4.2.-]
  A3L23_04438: Alpha-(1->3)-arabinofuranosyltransferase [K16647; EC 2.4.2.47]
  embB (A3L23_02035): putative arabinosyltransferase B [K11386; EC 2.4.2.-]
  aftD (A3L23_01391): Alpha-(1->3)-arabinofuranosyltransferase [K16648; EC 2.4.2.-]
  lytR_1 (A3L23_00053): Transcriptional regulator LytR [K27775]

Modules complete in this genome:
  Galactofuranan biosynthesis, decaprenyl phosphate + UDP-GlcNAc (+ dTDP-Rha/UDP-Galf) => GL-5 (M00888)
